Cholesterol biosynthesis in Leishmania braziliensis

Class: Steroid biosynthesis. Proteins placed by automatic annotation (unreviewed entries).

Member: diphosphomevalonate decarboxylase (EC 4.1.1.33). Genes: LBRM_18_0030 (A4H9A8)
  (R)-5-diphosphomevalonate + ATP = isopentenyl diphosphate + ADP + CO2 + phosphate [RHEA:23732]
